Reactions with no subsystem in Marinitoga piezophila KA3
Subsystem of EMBL GEMs Marinitoga piezophila KA3, a genome-scale metabolic model of Marinitoga piezophila KA3. It holds 9 reactions and 10 genes.

1. Acetaldehyde:ferredoxin oxidoreductase
   Acetaldehyde + H2O + Ferredoxin (oxidized form 4:2) → Acetate + 3 H+ + Ferredoxin (reduced form 4:2)  (cytosol)
   Genes: WP_014296623.1

2. Pyruvate synthase
   CoA + Pyruvate + Ferredoxin (oxidized form 4:2) ⇌ Acetyl-CoA + CO2 + H+ + Ferredoxin (reduced form 4:2)  (cytosol)
   Genes: WP_014297025.1 and WP_014297026.1 and WP_014297027.1 and WP_014297028.1

3. 3 hydroxyacyl CoA dehydratase  3 hydroxydodecanoyl CoA
   (S)-3-Hydroxydodecanoyl-CoA ⇌ H2O + Trans Dodec 2 enoyl CoA  (cytosol)

4. NADH oxidase, EC 1.6.3.3
   H+ + NADH + O2 → Hydrogen peroxide + NAD+  (cytosol)
   Genes: WP_014296800.1 and WP_014296801.1

5. Phosphoglucosamine mutase, EC 5.4.2.10
   D-Glucosamine 6-phosphate → D-Glucosamine 1-phosphate  (cytosol)
   Genes: WP_014297461.1

6. SCYSSL
   2 Reduced glutathione + S-Sulfo-L-cysteine ⇌ L-Cysteine + Oxidized glutathione + H+ + Sulfite  (cytosol)

7. Biomass reaction
   0.000215957 10-Formyltetrahydrofolate + 0.497466 L-Alanine + 0.000215957 S-Adenosyl-L-methionine + 0.286451 L-Arginine + 0.233442 L-Asparagine + 0.233442 L-Aspartate + 52.4155 ATP + 0.00504062 Calcium + 0.00504062 Chloride + 0.000557809 CoA + 9.68419e-05 Co2+ + 0.129292 CTP + 0.000686609 Cu2+ + 0.0886878 L-Cysteine + 0.0253397 DATP + 0.0261638 DCTP + 0.0261638 DGTP + 0.0253397 DTTP + 0.000215957 FAD + 0.00650293 Fe2+ + 0.00756142 Fe3+ + 0.254849 L-Glutamine + 0.254849 L-Glutamate + 0.59329 Glycine + 0.208303 GTP + 47.0666 H2O + 0.0917461 L-Histidine + 0.281354 L-Isoleucine + 0.189029 Potassium + 0.436303 L-Leucine + 0.332324 L-Lysine + 0.148832 L-Methionine + 0.00840103 Magnesium + 0.000215957 5,10-Methylenetetrahydrofolate + 0.000669178 Mn2+ + 9.68419e-05 Menaquinol 8 + 0.00177318 NAD+ + 0.000432883 NADP+ + 0.179414 L-Phenylalanine + 0.214074 L-Proline + 0.000215957 Pyridoxal 5'-phosphate + 0.000215957 Riboflavin + 0.208977 L-Serine + 0.004201 Sulfate + 0.000215957 5,6,7,8-Tetrahydrofolate + 0.000215957 Thiamine diphosphate + 0.245675 L-Threonine + 0.0550478 L-Tryptophan + 0.133541 L-Tyrosine + 0.0968419 Undecaprenyl-diphospho-N-acetylmuramoyl-(N-acetylglucosamine)-L-ala-D-glu-meso-2,6-diaminopimeloyl-D-ala-D-ala + 0.139553 UTP + 0.409798 L-Valine + 0.000330231 Zinc → 52.2462 ADP + 52.2462 H+ + 52.242 Phosphate + 0.749462 Diphosphate  (cytosol)

8. Cysteine transaminase irreversible, EC 2.6.1.3
   L-Glutamate + Mercaptopyruvate → 2-Oxoglutarate + L-Cysteine  (cytosol)
   Genes: WP_014297379.1 or WP_050899145.1

9. LL-diaminopimelate aminotransferase, EC 2.6.1.83
   LL-2,6-Diaminoheptanedioate + 2-Oxoglutarate → L-Glutamate + H+ + H2O + 2,3,4,5-Tetrahydrodipicolinate  (cytosol)